Ribosome 30S subunit in Thermoplasmatales archaeon B DKE

Genome GCA_016806715.1 (Thermoplasmatota); 15 of 21 orthologous groups present.

- RpsB, Ribosomal protein S2 (COG0052): Thermo_00730 (QRF75236.1, 200 aa)
- RpsC, Ribosomal protein S3 (COG0092): Thermo_01497 (QRF75986.1, 221 aa)
- RpsD, Ribosomal protein S4 or related protein (COG0522): Thermo_01582 (QRF76069.1, 203 aa)
- RpsE, Ribosomal protein S5 (COG0098): Thermo_01512 (QRF76001.1, 222 aa)
- RpsG, Ribosomal protein S7 (COG0049): Thermo_01394 (QRF75886.1, 187 aa)
- RpsH, Ribosomal protein S8 (COG0096): Thermo_01507 (QRF75996.1, 129 aa)
- RpsI, Ribosomal protein S9 (COG0103): Thermo_00816 (QRF75321.1, 136 aa)
- RpsJ, Ribosomal protein S10 (COG0051): Thermo_01844 (QRF76325.1, 104 aa)
- RpsK, Ribosomal protein S11 (COG0100): Thermo_01583 (QRF76070.1, 127 aa)
- RpsL, Ribosomal protein S12 (COG0048): Thermo_01395 (QRF75887.1, 142 aa)
- RpsM, Ribosomal protein S13 (COG0099): Thermo_01581 (QRF76068.1, 160 aa)
- RpsN, Ribosomal protein S14 (COG0199): Thermo_01506 (QRF75995.1, 53 aa)
- RpsO, Ribosomal protein S15P/S13E (COG0184): Thermo_00433 (QRF74940.1, 118 aa)
- RpsQ, Ribosomal protein S17 (COG0186): Thermo_01501 (QRF75990.1, 108 aa)
- RpsS, Ribosomal protein S19 (COG0185): Thermo_01495 (QRF75984.1, 151 aa)
Not found in this genome: RpsA (COG0539), RpsF (COG0360), RpsP (COG0228), RpsR (COG0238), RpsT (COG0268), RpsU (COG0828)
